AGORA2 Achromobacter xylosoxidans NCTC10807: Others
Organism: Achromobacter xylosoxidans NCTC10807
3 reactions and 5 genes.

- NADP+ + Protein dithiol <=> H+ + NADPH + Protein disulfide in the cytosol. NADPH protein-disulfide oxidoreductase, encoded by Achromobacter_xylosoxidans_NCTC10807__.RAST.CDS.6214.
- Ubiquinone-8 + Tricarballylate => cis-Aconitate + Ubiquinol-8 in the cytosol. Tricarballylate oxidase, encoded by Achromobacter_xylosoxidans_NCTC10807__.RAST.CDS.5552 and Achromobacter_xylosoxidans_NCTC10807__.RAST.CDS.5551.
- H2O + Peptide-L-methionine + Oxidized thioredoxin <=> Peptide-L-methionine (R)-S-oxide + Reduced thioredoxin in the cytosol. Peptide-methionine thioredoxin-disulfide S-oxidoreductase, encoded by Achromobacter_xylosoxidans_NCTC10807__.RAST.CDS.3129 or Achromobacter_xylosoxidans_NCTC10807__.RAST.CDS.1413.

Genes: Achromobacter_xylosoxidans_NCTC10807__.RAST.CDS.6214, Achromobacter_xylosoxidans_NCTC10807__.RAST.CDS.5552, Achromobacter_xylosoxidans_NCTC10807__.RAST.CDS.5551, Achromobacter_xylosoxidans_NCTC10807__.RAST.CDS.3129, Achromobacter_xylosoxidans_NCTC10807__.RAST.CDS.1413